Protein modification > glycosylation > N-linked glycosylation > dolichol-phosphate-linked oligosaccharide precursor assembly > alpha-1,3-glucosyltransferase (ALG8)
Hordeum vulgare, MapMan bin assignment (PLAZA 5.0)

Identifier: 18.1.1.4.10
Parent bin: Protein modification > glycosylation > N-linked glycosylation > dolichol-phosphate-linked oligosaccharide precursor assembly

Genes assigned to this bin (1):
- Horvu_MOREX_6H01G400700
